Pathway: Bacterial chemotaxis - Marinobacter flavimaris
KEGG pathway mfli02030
Organism: Marinobacter flavimaris (Prokaryotes > Bacteria > other Gammaproteobacteria > Marinobacter)
Derived from the reference map by orthology, which does not show that the pathway is active here.
Only part of this genome's gene assignments is listed here.
Class: Cellular Processes > Cell motility

## Interactions and regulation (reference wiring, genes placed by orthology)
- Key: -> activation, -| inhibition, => induced expression, =| repressed expression, --- binding, -+- dissociation, ..> indirect effect, -/- lost interaction, ... state change.
- cheB -> ACGK9W_02335 [mcp] group (ACGK9W_02335 [mcp], ACGK9W_03420 [mcp], ACGK9W_04050 [mcp], ACGK9W_10700 [mcp], ACGK9W_15940 [mcp], ACGK9W_18625 [mcp]) (demethylation, inhibition)
- the complex of fliN + fliM + fliG ..> ACGK9W_16930 [motA]

## Genes
- fliG (ACGK9W_09210): flagellar motor switch protein FliG [K02410]
- fliM (ACGK9W_09165): flagellar motor switch protein FliM [K02416]
- fliN (ACGK9W_09160): flagellar motor switch protein FliN [K02417]
- ACGK9W_16930: motility protein A [K02556]
- ACGK9W_02335: methyl-accepting chemotaxis protein [K03406]
- ACGK9W_03420: methyl-accepting chemotaxis protein [K03406]
- ACGK9W_04050: methyl-accepting chemotaxis protein [K03406]
- ACGK9W_10700: methyl-accepting chemotaxis protein [K03406]
- ACGK9W_15940: methyl-accepting chemotaxis protein [K03406]
- ACGK9W_18625: methyl-accepting chemotaxis protein [K03406]
- cheB (ACGK9W_09080): two-component system, chemotaxis family, protein-glutamate methylesterase/glutaminase [K03412; EC 3.1.1.61, 3.5.1.44]
